GMP biosynthesis in Christiangramia fulva

Class: Purine metabolism. Proteins placed by automatic annotation (unreviewed entries).

Sub-pathway: GMP from XMP (L-Gln route)
Step 1 of 1: GMP synthase (glutamine-hydrolyzing) (EC 6.3.5.2). Genes: guaA (C7S20_11755, A0A2R3Z6G3)
  XMP + L-glutamine + ATP + H2O = GMP + L-glutamate + AMP + diphosphate + 2 H(+) [RHEA:11680]
